Glycosphingolipid biosynthesis - ganglio series - Scomber japonicus (chub mackerel)
KEGG pathway sjo00604
Organism: Scomber japonicus (chub mackerel) (Eukaryotes > Animals > Fishes > other Teleostei)
Derived from the reference map by orthology, which does not show that the pathway is active here.
Class: Metabolism > Glycan biosynthesis and metabolism

[Glycosphingolipid biosynthesis, ganglio series, LacCer => GT3 (module M00069, complete in this genome)]
1. Lactosylceramide => GM3. CMP-N-acetylneuraminate + Lactosylceramide <=> CMP + GM3 (R05937, EC 2.4.3.9). Catalysed by lactosylceramide alpha-2,3-sialyltransferase (sialyltransferase 9): st3gal5 (128363272).
2. GM3 => GD3. CMP-N-acetylneuraminate + GM3 <=> CMP + GD3 (R05940, EC 2.4.3.8). Catalysed by alpha-N-acetylneuraminate alpha-2,8-sialyltransferase (sialyltransferase 8A): st8sia1 (128353385).
3. GD3 => GT3. CMP-N-acetylneuraminate + GD3 <=> CMP + GT3 (R05947, EC 2.4.3.8). Catalysed by alpha-N-acetyl-neuraminate alpha-2,8-sialyltransferase (sialyltransferase 8E): st8sia5 (128380330); alpha-N-acetylneuraminate alpha-2,8-sialyltransferase (sialyltransferase 8A): st8sia1.

[Further reactions]
Lactosylceramide => GA2. UDP-N-acetyl-D-galactosamine + Lactosylceramide <=> UDP + GA2 (R05938, EC 2.4.1.92). Catalysed by (N-Acetylneuraminyl)-galactosylglucosylceramide N-acetylgalactosaminyltransferase: b4galnt1b (128356009), b4galnt1a (128357945).
GA2 => Asialo-GM1. UDP-D-galactose + GA2 <=> UDP + Asialo-GM1 (R05956, EC 2.4.1.62). Catalysed by ganglioside galactosyltransferase: b3galt4 (128357279).
Asialo-GM1 => GM1b. CMP-N-acetylneuraminate + Asialo-GM1 <=> CMP + GM1b (R05957, EC 2.4.3.2). Catalysed by beta-galactoside alpha-2,3-sialyltransferase (sialyltransferase 4A): 128373988; beta-galactoside alpha-2,3-sialyltransferase (sialyltransferase 4B): st3gal2 (128359479).
GM1b => GD1c. CMP-N-acetylneuraminate + GM1b <=> CMP + GD1c (R05958). Catalysed by alpha-N-acetyl-neuraminate alpha-2,8-sialyltransferase (sialyltransferase 8E): st8sia5.
GM1b => GD1a. CMP-N-acetylneuraminate + GM1b <=> CMP + GD1a (R05959, EC 2.4.3.7). Catalysed by N-acetylgalactosaminide alpha-2,6-sialyltransferase (sialyltransferase 7C): st6galnac3 (128369274); N-acetylgalactosaminide alpha-2,6-sialyltransferase (sialyltransferase 7D): st6galnac4 (128379796); N-acetylgalactosaminide alpha-2,6-sialyltransferase (sialyltransferase 7E): st6galnac5b (128362211), st6galnac5a (128369684); N-acetylgalactosaminide alpha-2,6-sialyltransferase (sialyltransferase 7F): st6galnac6 (128379800).
GM3 => GM2. UDP-N-acetyl-D-galactosamine + GM3 <=> UDP + GM2 (R05939, EC 2.4.1.92). Catalysed by (N-Acetylneuraminyl)-galactosylglucosylceramide N-acetylgalactosaminyltransferase: b4galnt1b, b4galnt1a.
GM2 => GM1. UDP-D-galactose + GM2 <=> UDP + GM1 (R05941, EC 2.4.1.62). Catalysed by ganglioside galactosyltransferase: b3galt4.
GM1 => GD1a. CMP-N-acetylneuraminate + GM1 <=> CMP + GD1a (R05942, EC 2.4.3.2). Catalysed by beta-galactoside alpha-2,3-sialyltransferase (sialyltransferase 4A): 128373988; beta-galactoside alpha-2,3-sialyltransferase (sialyltransferase 4B): st3gal2.
GD1a => GT1a. CMP-N-acetylneuraminate + GD1a <=> CMP + GT1a (R05943, EC 2.4.3.-). Catalysed by alpha-N-acetyl-neuraminate alpha-2,8-sialyltransferase (sialyltransferase 8E): st8sia5.
GD1a => GT1aalpha. CMP-N-acetylneuraminate + GD1a <=> CMP + GT1aalpha (R05945). Catalysed by N-acetylgalactosaminide alpha-2,6-sialyltransferase (sialyltransferase 7F): st6galnac6.
GM1 => GM2. GM1 + H2O <=> GM2 + D-Galactose (R06010, EC 3.2.1.23). Catalysed by beta-galactosidase: glb1 (128373928).
GM2 => GM3. GM2 + H2O <=> GM3 + N-Acetyl-D-galactosamine (R06004, EC 3.2.1.52). Catalysed by hexosaminidase: hexa (128359400), hexb (128380476).
GD3 => GD2. UDP-N-acetyl-D-galactosamine + GD3 <=> UDP + GD2 (R05946, EC 2.4.1.92). Catalysed by (N-Acetylneuraminyl)-galactosylglucosylceramide N-acetylgalactosaminyltransferase: b4galnt1b, b4galnt1a.
GD2 => GD1b. UDP-D-galactose + GD2 <=> UDP + GD1b (R05948, EC 2.4.1.62). Catalysed by ganglioside galactosyltransferase: b3galt4.
GD1b => GT1b. CMP-N-acetylneuraminate + GD1b <=> CMP + GT1b (R05949, EC 2.4.3.2). Catalysed by beta-galactoside alpha-2,3-sialyltransferase (sialyltransferase 4A): 128373988; beta-galactoside alpha-2,3-sialyltransferase (sialyltransferase 4B): st3gal2.
GT1b => GQ1b. CMP-N-acetylneuraminate + GT1b <=> CMP + GQ1b (R05950, EC 2.4.99.-). Catalysed by alpha-N-acetyl-neuraminate alpha-2,8-sialyltransferase (sialyltransferase 8E): st8sia5.
GT1b => GQ1balpha. CMP-N-acetylneuraminate + GT1b <=> CMP + GQ1balpha (R05951). Catalysed by N-acetylgalactosaminide alpha-2,6-sialyltransferase (sialyltransferase 7F): st6galnac6.
GT3 => GT2. UDP-N-acetyl-D-galactosamine + GT3 <=> UDP + GT2 (R05952, EC 2.4.1.92). Catalysed by (N-Acetylneuraminyl)-galactosylglucosylceramide N-acetylgalactosaminyltransferase: b4galnt1b, b4galnt1a.
GT2 => GT1c. UDP-D-galactose + GT2 <=> UDP + GT1c (R05953, EC 2.4.1.62). Catalysed by ganglioside galactosyltransferase: b3galt4.

[Other genes on the map]
slc33a1 (128360760): acetyl-coenzyme A transporter 1 [K03372; EC 2.3.1.-]

[Modules complete in this genome]
Glycosphingolipid biosynthesis, ganglio series, LacCer => GT3 (M00069)
